EMBL GEMs Nocardia mexicana NBRC 108244: Arginine and proline metabolism
Organism: Nocardia mexicana NBRC 108244
37 reactions and 40 genes.
The model file names no subsystems; reactions are grouped by the subsystem or pathway that their identifiers have in BiGG, VMH, KEGG or MetaCyc, so a group may be only a fragment of its pathway.

1. Acetylornithine deacetylase (ACODA), EC 3.5.1.16
   N2-Acetyl-L-ornithine + H2O -> Acetate + Ornithine  (cytosol)
   Genes: WP_084520500.1

2. Ornithine carbamoyltransferase (OCBT), EC 2.1.3.3
   Carbamoyl phosphate + Ornithine <-> L-Citrulline + H+ + Phosphate  (cytosol)
   Genes: WP_068028310.1

3. Argininosuccinate synthase (ARGSS), EC 6.3.4.5
   L-Aspartate + ATP + L-Citrulline -> AMP + N(omega)-(L-Arginino)succinate + H+ + Diphosphate  (cytosol)
   Genes: WP_068028325.1

4. Argininosuccinate lyase (ARGSL), EC 4.3.2.1
   N(omega)-(L-Arginino)succinate <-> L-Arginine + Fumarate  (cytosol)
   Genes: WP_068028331.1

5. Ornithine cyclodeaminase (ORNCD), EC 4.3.1.12
   Ornithine -> Ammonium + L-Proline  (cytosol)
   Genes: WP_068018500.1 or WP_068020954.1

6. Proline dehydrogenase (PROD2), EC 1.5.99.8
   FAD + L-Proline -> 1-Pyrroline-5-carboxylate + FADH2 + H+  (cytosol)
   Genes: WP_068018273.1

7. 1-pyrroline-5-carboxylate dehydrogenase (P5CD), EC 1.5.1.12
   1-Pyrroline-5-carboxylate + 2 H2O + NAD+ -> L-Glutamate + H+ + NADH  (cytosol)
   Genes: WP_068018276.1

8. N-acetylglutamate synthase (ACGS), EC 2.3.1.1
   Acetyl-CoA + L-Glutamate -> N-Acetyl-L-glutamate + CoA + H+  (cytosol)
   Genes: WP_068028304.1 or WP_068032235.1

9. Acetylglutamate kinase (ACGK), EC 2.7.2.8
   N-Acetyl-L-glutamate + ATP -> N-Acetyl-L-glutamyl 5-phosphate + ADP  (cytosol)
   Genes: WP_068028307.1

10. N-acetyl-g-glutamyl-phosphate reductase (AGPR), EC 1.2.1.38
   N-Acetyl-L-glutamate 5-semialdehyde + NADP+ + Phosphate <-> N-Acetyl-L-glutamyl 5-phosphate + H+ + NADPH  (cytosol)
   Genes: WP_068028301.1 or WP_068029077.1

11. Acetylornithine transaminase (ACOTA), EC 2.6.1.11
   N2-Acetyl-L-ornithine + 2-Oxoglutarate <-> N-Acetyl-L-glutamate 5-semialdehyde + L-Glutamate  (cytosol)
   Genes: WP_084520221.1

12. N-acetylornithine deacetylase (NACODA)
   N-Acetyl-L-glutamate 5-semialdehyde + H2O -> Acetate + L-Glutamate 5-semialdehyde  (cytosol)
   Genes: WP_084520500.1

13. L-glutamate 5-semialdehyde dehydratase (spontaneous) (G5SADs)
   L-Glutamate 5-semialdehyde -> 1-Pyrroline-5-carboxylate + H+ + H2O  (cytosol)
   Genes: none (spontaneous)

14. Pyrroline-5-carboxylate reductase (P5CR), EC 1.5.1.2
   1-Pyrroline-5-carboxylate + 2 H+ + NADPH -> NADP+ + L-Proline  (cytosol)
   Genes: WP_084520195.1

15. Pyrroline-5-carboxylate reductase(nadh) (P5CRx), EC 1.5.99.8
   1-Pyrroline-5-carboxylate + 2 H+ + NADH -> NAD+ + L-Proline  (cytosol)
   Genes: WP_084520195.1

16. Glutamate 5-kinase (GLU5K), EC 2.7.2.11
   ATP + L-Glutamate -> ADP + L-Glutamate 5-phosphate  (cytosol)
   Genes: WP_068021240.1

17. Glutamate-5-semialdehyde dehydrogenase (G5SD), EC 1.2.1.41
   L-Glutamate 5-phosphate + H+ + NADPH -> L-Glutamate 5-semialdehyde + NADP+ + Phosphate  (cytosol)
   Genes: WP_068020975.1

18. Glutamate 5 semialdehyde dehydrogenase (G5SD2), EC 1.2.1.41
   L-Glutamate 5-phosphate + H+ + NADH -> L-Glutamate 5-semialdehyde + NAD+ + Phosphate  (cytosol)
   Genes: WP_068020975.1

19. 2-keto-4-methylthiobutyrate transamination (UNK3), EC 2.6.1.5, 2.6.1.57
   L-Glutamate + 2-keto-4-methylthiobutyrate -> 2-Oxoglutarate + L-Methionine  (cytosol)
   Genes: WP_068012643.1

20. 4-aminobutyrate transaminase (ABTA), EC 2.6.1.19
   4-Aminobutanoate + 2-Oxoglutarate -> L-Glutamate + Succinic semialdehyde  (cytosol)
   Genes: WP_068014458.1 or WP_068020171.1 or WP_068031043.1

21. Gamma-hydroxybutyrate dehydrogenase (NADH) (GHBDHx), EC 1.1.1.61
   H+ + NADH + Succinic semialdehyde <-> Gamma-hydroxybutyrate + NAD+  (cytosol)
   Genes: WP_068022010.1

22. Succinate-semialdehyde dehydrogenase (NAD) (SSALx), EC 1.2.1.24
   H2O + NAD+ + Succinic semialdehyde -> 2 H+ + NADH + Succinate  (cytosol)
   Genes: WP_068021358.1 or WP_068032406.1 or WP_084520377.1 or (WP_068023454.1 and WP_068032406.1)

23. Succinate-semialdehyde dehydrogenase (NADP) (SSALy), EC 1.2.1.79
   H2O + NADP+ + Succinic semialdehyde -> 2 H+ + NADPH + Succinate  (cytosol)
   Genes: WP_068014329.1 or WP_068014969.1 or WP_068016335.1 or WP_068023454.1 or WP_068032406.1 or WP_084520377.1 or (WP_068023454.1 and WP_068032406.1)

24. Ornithine transaminase (ORNTA), EC 2.6.1.13
   2-Oxoglutarate + Ornithine -> L-Glutamate + L-Glutamate 5-semialdehyde  (cytosol)
   Genes: WP_084520269.1

25. Putrescine Transaminase (PTRCTA), EC 2.6.1.82
   2-Oxoglutarate + Putrescine -> 4-Aminobutanal + L-Glutamate  (cytosol)
   Genes: WP_068031043.1 or WP_084520269.1

26. Aminobutyraldehyde dehydrogenase (ABUTD), EC 1.2.1.3
   4-Aminobutanal + H2O + NAD+ -> 4-Aminobutanoate + 2 H+ + NADH  (cytosol)
   Genes: WP_068016642.1

27. Ornithine Decarboxylase (ORNDC), EC 4.1.1.17
   H+ + Ornithine -> CO2 + Putrescine  (cytosol)
   Genes: WP_084519497.1 or WP_084520208.1

28. Spermidine synthase (SPMS), EC 2.5.1.16
   S-Adenosylmethioninamine + Putrescine -> 5-Methylthioadenosine + H+ + Spermidine  (cytosol)

29. 5  methylthioadenosine phosphorylase (MTAP), EC 2.4.2.28
   5-Methylthioadenosine + Phosphate -> Adenine + 5-Methylthio-5-deoxy-D-ribose 1-phosphate  (cytosol)
   Genes: WP_068020686.1

30. 5-methylthioribose-1-phosphate isomerase (MTRI), EC 5.3.1.23
   5-Methylthio-5-deoxy-D-ribose 1-phosphate <-> 5-Methylthio-5-deoxy-D-ribulose 1-phosphate  (cytosol)
   Genes: WP_068023688.1

31. 5-Methylthio-5-deoxy-D-ribulose 1-phosphate dehydratase (MDRPD), EC 4.2.1.109
   5-Methylthio-5-deoxy-D-ribulose 1-phosphate -> H2O + 2,3-diketo-5-methylthio-1-phosphopentane  (cytosol)

32. 2,3-diketo-5-methylthio-1-phosphopentane degradation reaction (DKMPPD)
   H2O + O2 + 2,3-diketo-5-methylthio-1-phosphopentane -> Formate + 2 H+ + Phosphate + 2-keto-4-methylthiobutyrate  (cytosol)

33. Glutathionylspermidine synthetase (GSPMDS), EC 6.3.1.8, 6.3.1.9
   ATP + Reduced glutathione + Spermidine -> ADP + Glutathionylspermidine + H+ + Phosphate  (cytosol)
   Genes: WP_068013716.1

34. Glutathionylspermidine amidase (GSPMDA), EC 3.5.1.-, 3.5.1.78
   Glutathionylspermidine + H2O -> Reduced glutathione + Spermidine  (cytosol)
   Genes: WP_068013716.1

35. Adenosylmethionine decarboxylase (ADMDC), EC 4.1.1.50
   S-Adenosyl-L-methionine + H+ -> S-Adenosylmethioninamine + CO2  (cytosol)
   Genes: WP_068028059.1

36. Aminopeptidase (pro-gly) (AMPTASEPG)
   H2O + L-Prolinylglycine -> Glycine + L-Proline  (cytosol)
   Genes: WP_068033017.1

37. Carbamoyl-phosphate synthase (glutamine-hydrolysing) (CBPS), EC 6.3.5.5
   2 ATP + L-Glutamine + H2O + Bicarbonate -> 2 ADP + Carbamoyl phosphate + L-Glutamate + 2 H+ + Phosphate  (cytosol)
   Genes: WP_068018741.1 or WP_068018837.1